MapMan bin: Plant reproduction > endosperm formation > endosperm formation factor (GLAUCE)
Species: Glycine max
Database: MapMan bin assignment (MapMan store resource 533)
Identifier: 28.5.1
Parent bin: Plant reproduction > endosperm formation

Genes assigned to this bin (4):
LOC100305576 LOC100499712 LOC100780971 LOC100805510
